Chorismate biosynthesis in Pusillimonas minor

Class: Metabolic intermediate biosynthesis. Proteins placed by automatic annotation (unreviewed entries).

Sub-pathway: chorismate from D-erythrose 4-phosphate and phosphoenolpyruvate
Step 1 of 7: 3-deoxy-7-phosphoheptulonate synthase (EC 2.5.1.54). Genes: aroG (GTU67_10400, A0A842HN76)
  D-erythrose 4-phosphate + phosphoenolpyruvate + H2O = 7-phospho-2-dehydro-3-deoxy-D-arabino-heptonate + phosphate [RHEA:14717]
Step 2 of 7: 3-dehydroquinate synthase (EC 4.2.3.4). Genes: aroB (GTU67_04590, A0A842HN99)
  7-phospho-2-dehydro-3-deoxy-D-arabino-heptonate = 3-dehydroquinate + phosphate [RHEA:21968]
Step 3 of 7: 3-dehydroquinate dehydratase (EC 4.2.1.10). Genes: aroQ (GTU67_12745, A0A842HR34)
  3-dehydroquinate = 3-dehydroshikimate + H2O [RHEA:21096]
Step 4 of 7: shikimate dehydrogenase (NADP(+)) (EC 1.1.1.25). Genes: aroE (GTU67_12715, A0A842HU87)
  shikimate + NADP(+) = 3-dehydroshikimate + NADPH + H(+) [RHEA:17737]
Step 5 of 7: shikimate kinase (EC 2.7.1.71). Genes: aroK (GTU67_04595, A0A842HLR1), aroK (GTU67_07385, A0A842HPD3), aroK (GTU67_06665, A0A842HRX0)
  shikimate + ATP = 3-phosphoshikimate + ADP + H(+) [RHEA:13121]
Step 6 of 7: 3-phosphoshikimate 1-carboxyvinyltransferase (EC 2.5.1.19). Genes: aroA (GTU67_00675, A0A842HJC9)
  3-phosphoshikimate + phosphoenolpyruvate = 5-O-(1-carboxyvinyl)-3-phosphoshikimate + phosphate [RHEA:21256]
Step 7 of 7: chorismate synthase (EC 4.2.3.5). Genes: aroC (GTU67_06570, A0A842HMV7)
  5-O-(1-carboxyvinyl)-3-phosphoshikimate = chorismate + phosphate [RHEA:21020]
